Lipoate biosynthesis in Defluviicoccus vanus Ben 114

Genome GCF_014672695.1 (Alphaproteobacteria); 2 of 3 orthologous groups present.

- LipA, Lipoate synthase (COG0320; EC 2.8.1.8): HQ394_RS01345 (WP_190261700.1, 313 aa)
- LipB, Lipoate-protein ligase B (COG0321; EC 2.3.1.181): HQ394_RS15665 (WP_317629042.1, 221 aa)
Not found in this genome: LplA (COG0095)
